# RNA processing > RNA modification > N6-threonylcarbamoylation > tRNA adenine-N6-methyltransferase

Organism: Tripterygium wilfordii
Source: MapMan bin assignment (PLAZA 5.0)

Genes assigned to this bin (1):
- TWI63G0546

Identifier: 16.5.2.4
Parent bin: RNA processing > RNA modification > N6-threonylcarbamoylation
